Organism: Olea europaea
Source: MapMan bin assignment (PLAZA 5.0)

Genes assigned to this bin (2):
- Oeu061537.1
- Oeu038821.1

MapMan bin: Protein modification > phosphorylation > protein kinase (Aurora)
Identifier: 18.4.7
Parent bin: Protein modification > phosphorylation
